Organism: Coffea canephora
Source: MapMan bin assignment (PLAZA 5.0)

Genes assigned to this bin (1):
- Cc03_g02160

MapMan bin: Cell cycle organisation > mitosis and meiosis > metaphase to anaphase transition > Anaphase-Promoting Complex/Cyclosome (APC/C)-dependent ubiquitination > APC/C E3 ubiquitin protein ligase complex > arc lamp subcomplex > component APC7
Identifier: 13.3.3.1.1.2.3
Parent bin: Cell cycle organisation > mitosis and meiosis > metaphase to anaphase transition > Anaphase-Promoting Complex/Cyclosome (APC/C)-dependent ubiquitination > APC/C E3 ubiquitin protein ligase complex > arc lamp subcomplex
